EMBL GEMs Novosphingobium resinovorum SA1: Pentose phosphate pathway
Organism: Novosphingobium resinovorum SA1
12 reactions and 13 genes.
The model file names no subsystems; reactions are grouped by the subsystem or pathway that their identifiers have in BiGG, VMH, KEGG or MetaCyc, so a group may be only a fragment of its pathway.

- Sedoheptulose 1,7-bisphosphate <-> Dihydroxyacetone phosphate + D-Erythrose 4-phosphate in the cytosol. Sedoheptulose 1,7-bisphosphate D-glyceraldehyde-3-phosphate-lyase (EC 4.1.2.13), encoded by BES08_RS02670.
- Glyceraldehyde 3-phosphate + Sedoheptulose 7-phosphate <-> D-Erythrose 4-phosphate + D-Fructose 6-phosphate in the cytosol. Transaldolase (EC 2.2.1.2), encoded by fsa.
- D-Erythrose 4-phosphate + D-Xylulose 5-phosphate <-> D-Fructose 6-phosphate + Glyceraldehyde 3-phosphate in the cytosol. Transketolase (EC 2.2.1.1), encoded by tkt or (BES08_RS14720 and BES08_RS14725).
- Alpha-D-Ribose 5-phosphate + D-Xylulose 5-phosphate <-> Glyceraldehyde 3-phosphate + Sedoheptulose 7-phosphate in the cytosol. Transketolase (EC 2.2.1.1), encoded by tkt or (BES08_RS14720 and BES08_RS14725).
- D-Glucose 6-phosphate + Nicotinamide adenine dinucleotide phosphate <-> 6-phospho-D-glucono-1,5-lactone + H+ + Nicotinamide adenine dinucleotide phosphate - reduced in the cytosol. Glucose 6-phosphate dehydrogenase (EC 1.1.1.49), encoded by zwf.
- 6-phospho-D-glucono-1,5-lactone + H2O -> 6-Phospho-D-gluconate + H+ in the cytosol. 6-phosphogluconolactonase (EC 3.1.1.31), encoded by BES08_RS11710.
- 6-Phospho-D-gluconate -> 2-Dehydro-3-deoxy-D-gluconate 6-phosphate + H2O in the cytosol. 6-phosphogluconate dehydratase (EC 4.2.1.12), encoded by edd or BES08_RS24470.
- 2-Dehydro-3-deoxy-D-gluconate 6-phosphate -> Glyceraldehyde 3-phosphate + Pyruvate in the cytosol. 2-dehydro-3-deoxy-phosphogluconate aldolase (EC 4.1.2.55), encoded by eda.
- D-Glucose 6-phosphate <-> Beta D glucose 6 phosphate in the cytosol. Glucose 6 phosphate isomerase (EC 5.3.1.9), encoded by WP_069709123.1.
- Nicotinamide adenine dinucleotide phosphate + Beta D glucose 6 phosphate -> 6-phospho-D-glucono-1,5-lactone + H+ + Nicotinamide adenine dinucleotide phosphate - reduced in the cytosol. Beta-D-Glucose-6-phosphate NADP+ 1-oxoreductase (EC 1.1.1.49), encoded by zwf.
- Alpha-D-Ribose 5-phosphate <-> D-Ribulose 5-phosphate in the cytosol. Ribose-5-phosphate isomerase (EC 5.3.1.6), encoded by rpiB.
- D-Ribulose 5-phosphate <-> D-Xylulose 5-phosphate in the cytosol. Ribulose 5-phosphate 3-epimerase (EC 5.1.3.1), encoded by rpe.

Genes: eda, edd, BES08_RS24470, BES08_RS02670, zwf, WP_069709123.1, BES08_RS11710, rpe, rpiB, fsa, tkt, BES08_RS14720, BES08_RS14725